Gluconeogenesis in Sphingobacterium gobiense

Class: Carbohydrate biosynthesis. Proteins placed by automatic annotation (unreviewed entries).

Member: glucose-6-phosphate isomerase (EC 5.3.1.9). Genes: pgi (C5749_10380, A0A2S9JL79)
  alpha-D-glucose 6-phosphate = beta-D-fructose 6-phosphate [RHEA:11816]
Member: triose-phosphate isomerase (EC 5.3.1.1). Genes: tpiA (C5749_04880, A0A2S9JTE7)
  D-glyceraldehyde 3-phosphate = dihydroxyacetone phosphate [RHEA:18585]
Member: phosphoenolpyruvate carboxykinase (ATP) (EC 4.1.1.49). Genes: pckA (C5749_12820, A0A2S9JMI3)
  oxaloacetate + ATP = phosphoenolpyruvate + ADP + CO2 [RHEA:18617]
